A KEGG organism pathway
Organism: Oligella urethralis (Prokaryotes > Bacteria > Betaproteobacteria > Oligella)
Genes are placed on KEGG's reference pathway by orthology. The organism may not use every step.

Reactions
4-Methylcatechol => 3-Methyl-cis,cis-hexadienedioate. 4-Methylcatechol + Oxygen <=> 3-Methyl-cis,cis-hexadienedioate (R05299, EC 1.13.11.1). Catalysed by catechol 1,2-dioxygenase: catA (CEQ07_11075).
3-Methyl-cis,cis-hexadienedioate => 4-Methylmuconolactone. 4-Methylmuconolactone <=> 3-Methyl-cis,cis-hexadienedioate (R05300, EC 5.5.1.1). Catalysed by muconate cycloisomerase: CEQ07_11070.
3-Methyl-cis,cis-hexadienedioate <=> 3-Methylmuconolactone (R09229, EC 5.5.1.1). Catalysed by muconate cycloisomerase: CEQ07_11070.

Name of this pathway: Toluene degradation - Oligella urethralis
KEGG pathway our00623
Class: Metabolism > Xenobiotics biodegradation and metabolism
